Methylglyoxal Metabolism in Flavobacterium terrigena DSM 17934
Subsystem of EMBL GEMs Flavobacterium terrigena DSM 17934, a genome-scale metabolic model of Flavobacterium terrigena DSM 17934. It holds 4 reactions and 5 genes.
The model file names no subsystems; reactions are grouped by the subsystem or pathway that their identifiers have in BiGG, VMH, KEGG or MetaCyc, so a group may be only a fragment of its pathway.

reaction | equation | compartment | EC | gene rule | PMID
MGSA: Methylglyoxal synthase | Dihydroxyacetone phosphate -> Methylglyoxal + Phosphate | cytosol | 4.2.3.3 | WP_091314108.1 (can also be spontaneous) | -
ALR2: Aldose reductase (methylglyoxal) | H+ + Methylglyoxal + Nicotinamide adenine dinucleotide phosphate - reduced -> Acetol + Nicotinamide adenine dinucleotide phosphate | cytosol | 1.1.1.- | WP_091310503.1 or WP_091311015.1 | -
LGTHL: Lactoylglutathione lyase | Reduced glutathione + Methylglyoxal -> (R)-S-Lactoylglutathione | cytosol | 4.4.1.5 | WP_091308920.1 | -
GLYOX: Hydroxyacylglutathione hydrolase | H2O + (R)-S-Lactoylglutathione -> Reduced glutathione + H+ + D-Lactate | cytosol | 3.1.2.6 | WP_091306773.1 | -